Organism: Rickettsia rickettsii str. 'Sheila Smith'. Proteins placed by automatic annotation (unreviewed entries).

Member: 6-carboxytetrahydropterin synthase (EC 4.1.2.50). Genes: A1G_01285 (A0A0H3AVG5)
  7,8-dihydroneopterin 3'-triphosphate + H2O = 6-carboxy-5,6,7,8-tetrahydropterin + triphosphate + acetaldehyde + 2 H(+) [RHEA:27966]
Member: 7-carboxy-7-deazaguanine synthase (EC 4.3.99.3). Genes: queE (A1G_05140, A0A0H3AX85)
  6-carboxy-5,6,7,8-tetrahydropterin + H(+) = 7-carboxy-7-carbaguanine + NH4(+) [RHEA:27974]

Pathway: 7-cyano-7-deazaguanine biosynthesis (purine metabolism) in Rickettsia rickettsii str. 'Sheila Smith'.
